Phosphatidylinositol signaling system - Arabidopsis thaliana (thale cress)
KEGG pathway ath04070
Organism: Arabidopsis thaliana (thale cress) (Eukaryotes > Plants > Eudicots > Mustard family)
Class: Environmental Information Processing > Signal transduction

Reactions
* 1D-myo-Inositol 3-phosphate => myo-Inositol. 1D-myo-Inositol 3-phosphate + H2O <=> myo-Inositol + Orthophosphate (R01187, EC 3.1.3.25). Catalysed by myo-inositol-1(or 4)-monophosphatase: IMPL1 (AT1G31190); inositol-phosphate phosphatase / L-galactose 1-phosphate phosphatase: VTC4 (AT3G02870); inositol-phosphate phosphatase / L-galactose 1-phosphate phosphatase / histidinol-phosphatase: IMPL2 (AT4G39120).
* myo-Inositol + CDP-diacylglycerol => 1-Phosphatidyl-D-myo-inositol. CDP-diacylglycerol + myo-Inositol <=> CMP + 1-Phosphatidyl-D-myo-inositol (R01802, EC 2.7.8.11). Catalysed by CDP-diacylglycerol--inositol 3-phosphatidyltransferase: PIS1 (AT1G68000), PIS2 (AT4G38570).
* 1-Phosphatidyl-D-myo-inositol => 1,2-Diacyl-sn-glycerol + Inositol 1-phosphate. 1-Phosphatidyl-D-myo-inositol + H2O <=> Inositol 1-phosphate + 1,2-Diacyl-sn-glycerol (R03332, EC 3.1.4.11). Catalysed by phosphatidylinositol phospholipase C, delta: AT2G40116, PLC2 (AT3G08510), PLC9 (AT3G47220), PLC8 (AT3G47290), AT3G55940, PLC1 (AT4G38530), PLC1 (AT5G58670), PLC5 (AT5G58690), PLC4 (AT5G58700).
* Inositol 1-phosphate => myo-Inositol. Inositol 1-phosphate + H2O <=> myo-Inositol + Orthophosphate (R01185, EC 3.1.3.25). Catalysed by myo-inositol-1(or 4)-monophosphatase: IMPL1; inositol-phosphate phosphatase / L-galactose 1-phosphate phosphatase: VTC4; inositol-phosphate phosphatase / L-galactose 1-phosphate phosphatase / histidinol-phosphatase: IMPL2.
* 1,2-Diacyl-sn-glycerol => Phosphatidate. ATP + 1,2-Diacyl-sn-glycerol <=> ADP + Phosphatidate (R02240, EC 2.7.1.107). Catalysed by diacylglycerol kinase (ATP): DGK3 (AT2G18730), DGK5 (AT2G20900), DGK6 (AT4G28130), DGK7 (AT4G30340), DGK1 (AT5G07920), DGK4 (AT5G57690), DGK2 (AT5G63770).
* Phosphatidate => CDP-diacylglycerol. CTP + Phosphatidate <=> Diphosphate + CDP-diacylglycerol (R01799, EC 2.7.7.41). Catalysed by phosphatidate cytidylyltransferase: CDS1 (AT1G62430), CDS4 (AT2G45150), CDS5 (AT3G60620), CDS2 (AT4G22340), AT4G26770.
* 1-Phosphatidyl-D-myo-inositol => 1-Phosphatidyl-1D-myo-inositol 4-phosphate. ATP + 1-Phosphatidyl-D-myo-inositol <=> ADP + 1-Phosphatidyl-1D-myo-inositol 4-phosphate (R03361, EC 2.7.1.67). Catalysed by phosphatidylinositol 4-kinase A: ATPI4K_ALPHA (AT1G49340), AT1G51040; phosphatidylinositol 4-kinase B: PI-4KBETA2 (AT5G09350), PI-4KBETA1 (AT5G64070).
* 1-Phosphatidyl-1D-myo-inositol 4-phosphate => 1-Phosphatidyl-D-myo-inositol 4,5-bisphosphate. ATP + 1-Phosphatidyl-1D-myo-inositol 4-phosphate <=> ADP + 1-Phosphatidyl-D-myo-inositol 4,5-bisphosphate (R03469, EC 2.7.1.68). Catalysed by 1-phosphatidylinositol-4-phosphate 5-kinase: PIPK11 (AT1G01460), AT1G10900, PIP5K1 (AT1G21980), AT1G60890, PIP5K2 (AT1G77740), PIP5K3 (AT2G26420), PIP5K5 (AT2G41210), PIP5K6 (AT3G07960), PIP5K9 (AT3G09920), PIP5K4 (AT3G56960), PIPK10 (AT4G01190).
* 1-Phosphatidyl-D-myo-inositol 4,5-bisphosphate => D-myo-Inositol 1,4,5-trisphosphate + 1,2-Diacyl-sn-glycerol. 1-Phosphatidyl-D-myo-inositol 4,5-bisphosphate + H2O <=> D-myo-Inositol 1,4,5-trisphosphate + 1,2-Diacyl-sn-glycerol (R03435, EC 3.1.4.11). Catalysed by phosphatidylinositol phospholipase C, delta: AT2G40116, PLC2, PLC9, PLC8, AT3G55940, PLC1, PLC5, PLC4.
* 1D-myo-Inositol 1,4-bisphosphate => myo-Inositol 4-phosphate. 1D-myo-Inositol 1,3,4-trisphosphate + H2O <=> D-myo-Inositol 3,4-bisphosphate + Orthophosphate (R03427, EC 3.1.3.57). Catalysed by 3'(2'), 5'-bisphosphate nucleotidase / inositol polyphosphate 1-phosphatase: AT5G09290, SAL1 (AT5G63980), AT5G63990, SAL2 (AT5G64000).
* myo-Inositol 4-phosphate => myo-Inositol. myo-Inositol 4-phosphate + H2O <=> myo-Inositol + Orthophosphate (R01186, EC 3.1.3.25). Catalysed by myo-inositol-1(or 4)-monophosphatase: IMPL1; inositol-phosphate phosphatase / L-galactose 1-phosphate phosphatase: VTC4; inositol-phosphate phosphatase / L-galactose 1-phosphate phosphatase / histidinol-phosphatase: IMPL2.
* 1D-myo-Inositol 1,3,4-trisphosphate => D-myo-Inositol 3,4-bisphosphate. 1D-myo-Inositol 1,4-bisphosphate + H2O <=> myo-Inositol 4-phosphate + Orthophosphate (R03393, EC 3.1.3.57). Catalysed by 3'(2'), 5'-bisphosphate nucleotidase / inositol polyphosphate 1-phosphatase: AT5G09290, SAL1, AT5G63990, SAL2.
* 1D-myo-Inositol 1,3,4-trisphosphate => 1D-myo-Inositol 1,3,4,6-tetrakisphosphate. ATP + 1D-myo-Inositol 1,3,4-trisphosphate <=> ADP + 1D-myo-Inositol 1,3,4,6-tetrakisphosphate (R03429, EC 2.7.1.159). Catalysed by inositol-1,3,4-trisphosphate 5/6-kinase / inositol-tetrakisphosphate 1-kinase: AT4G08170, AT4G33770, ITPK1 (AT5G16760).
* 1D-myo-Inositol 1,3,4,6-tetrakisphosphate => 1D-myo-Inositol 1,3,4,5,6-pentakisphosphate. ATP + 1D-myo-Inositol 1,3,4,6-tetrakisphosphate <=> ADP + 1D-myo-Inositol 1,3,4,5,6-pentakisphosphate (R03478, EC 2.7.1.140). Catalysed by inositol-polyphosphate multikinase: IPK2a (AT5G07370), IPK2BETA (AT5G61760).
* 1D-myo-Inositol 1,3,4,5,6-pentakisphosphate => Phytic acid. Phytic acid + ADP <=> 1D-myo-Inositol 1,3,4,5,6-pentakisphosphate + ATP (R05202, EC 2.7.1.158). Catalysed by inositol-pentakisphosphate 2-kinase: AT1G22100, AT1G58643, AT1G58936, AT1G59312, IPK1 (AT5G42810).
* Phytic acid => 1-Diphosinositol pentakisphosphate. ATP + Phytic acid <=> ADP + 1-Diphosinositol pentakisphosphate (R05799, EC 2.7.4.24). Catalysed by inositol-hexakisphosphate/diphosphoinositol-pentakisphosphate 1-kinase: AT3G01310, AT5G15070.
* 5-PP-InsP5 => 1D-myo-Inositol 1,5-bis(diphosphate) 2,3,4,6-tetrakisphosphate. ATP + 5-PP-InsP5 <=> ADP + 1D-myo-Inositol 1,5-bis(diphosphate) 2,3,4,6-tetrakisphosphate (R08964, EC 2.7.4.24). Catalysed by inositol-hexakisphosphate/diphosphoinositol-pentakisphosphate 1-kinase: AT3G01310, AT5G15070.
* 1D-myo-Inositol 1,3,4,5-tetrakisphosphate => 1D-myo-Inositol 1,3,4,5,6-pentakisphosphate. ATP + 1D-myo-Inositol 1,3,4,5-tetrakisphosphate <=> ADP + 1D-myo-Inositol 1,3,4,5,6-pentakisphosphate (R10953, EC 2.7.1.151). Catalysed by inositol-polyphosphate multikinase: IPK2a, IPK2BETA.
* D-myo-Inositol 1,4,5-trisphosphate => 1D-myo-Inositol 1,4,5,6-tetrakisphosphate. ATP + D-myo-Inositol 1,4,5-trisphosphate <=> ADP + 1D-myo-Inositol 1,4,5,6-tetrakisphosphate (R05800, EC 2.7.1.151). Catalysed by inositol-polyphosphate multikinase: IPK2a, IPK2BETA.
* 1D-myo-Inositol 1,4,5,6-tetrakisphosphate => 1D-myo-Inositol 1,3,4,5,6-pentakisphosphate. ATP + 1D-myo-Inositol 1,4,5,6-tetrakisphosphate <=> ADP + 1D-myo-Inositol 1,3,4,5,6-pentakisphosphate (R05801, EC 2.7.1.151). Catalysed by inositol-polyphosphate multikinase: IPK2a, IPK2BETA.
* 1-Phosphatidyl-1D-myo-inositol 3-phosphate => 1-Phosphatidyl-D-myo-inositol. 1-Phosphatidyl-1D-myo-inositol 3-phosphate + H2O <=> 1-Phosphatidyl-D-myo-inositol + Orthophosphate (R03363, EC 3.1.3.67). Catalysed by phosphatidylinositol-3,4,5-trisphosphate 3-phosphatase and dual-specificity protein phosphatase PTEN: PEN2 (AT3G19420), PEN3 (AT3G50110), PTEN1 (AT5G39400).
* 1-Phosphatidyl-D-myo-inositol => 1-Phosphatidyl-1D-myo-inositol 3-phosphate. ATP + 1-Phosphatidyl-D-myo-inositol <=> ADP + 1-Phosphatidyl-1D-myo-inositol 3-phosphate (R03362, EC 2.7.1.137). Catalysed by phosphatidylinositol 3-kinase: VPS34 (AT1G60490).
* 1-Phosphatidyl-1D-myo-inositol 3-phosphate => 1-Phosphatidyl-1D-myo-inositol 3,5-bisphosphate. ATP + 1-Phosphatidyl-1D-myo-inositol 3-phosphate <=> ADP + 1-Phosphatidyl-1D-myo-inositol 3,5-bisphosphate (R05802, EC 2.7.1.150). Catalysed by 1-phosphatidylinositol-3-phosphate 5-kinase: FAB1D (AT1G34260), FAB1C (AT1G71010), FAB1B (AT3G14270), FAB1A (AT4G33240).
* 1-Phosphatidyl-1D-myo-inositol 3,5-bisphosphate => 1-Phosphatidyl-1D-myo-inositol 5-phosphate. 1-Phosphatidyl-1D-myo-inositol 3,5-bisphosphate + H2O <=> 1-Phosphatidyl-1D-myo-inositol 5-phosphate + Orthophosphate (R10928, EC 3.1.3.95). Catalysed by myotubularin-related protein 1/2: MTM1 (AT3G10550), MTM2 (AT5G04540).
* Phosphatidylinositol-3,4,5-trisphosphate => 1-Phosphatidyl-D-myo-inositol 4,5-bisphosphate. Phosphatidylinositol-3,4,5-trisphosphate + H2O <=> 1-Phosphatidyl-D-myo-inositol 4,5-bisphosphate + Orthophosphate (R04513, EC 3.1.3.67). Catalysed by phosphatidylinositol-3,4,5-trisphosphate 3-phosphatase and dual-specificity protein phosphatase PTEN: PEN2, PEN3, PTEN1.
* 1-Phosphatidyl-1D-myo-inositol 4-phosphate => 1,2-Diacyl-sn-glycerol + 1D-myo-Inositol 1,4-bisphosphate. 1-Phosphatidyl-1D-myo-inositol 4-phosphate + H2O <=> 1D-myo-Inositol 1,4-bisphosphate + 1,2-Diacyl-sn-glycerol (R10952, EC 3.1.4.11). Catalysed by phosphatidylinositol phospholipase C, delta: AT2G40116, PLC2, PLC9, PLC8, AT3G55940, PLC1, PLC5, PLC4.
* 1-Phosphatidyl-1D-myo-inositol 4-phosphate => 1-Phosphatidyl-D-myo-inositol. 1-Phosphatidyl-1D-myo-inositol 4-phosphate + H2O <=> 1-Phosphatidyl-D-myo-inositol + Orthophosphate (R11680, EC 3.1.3.-). Catalysed by phosphatidylinositol 4-phosphatase: RHD4 (AT3G51460), SAC8 (AT3G51830), ATSAC1B (AT5G66020).
* 1-Phosphatidyl-D-myo-inositol => 1-Phosphatidyl-1D-myo-inositol 5-phosphate. ATP + 1-Phosphatidyl-D-myo-inositol <=> ADP + 1-Phosphatidyl-1D-myo-inositol 5-phosphate (R10951, EC 2.7.1.150). Catalysed by 1-phosphatidylinositol-3-phosphate 5-kinase: FAB1D, FAB1C, FAB1B, FAB1A.

Other genes on the map
* CAM4 (AT1G66410): calmodulin 4 [K02183]
* CAM5 (AT2G27030): calmodulin 5 [K02183]
* AT2G41090: Calcium-binding EF-hand family protein [K02183]
* CAM2 (AT2G41110): calmodulin 2 [K02183]
* CAM7 (AT3G43810): calmodulin 7 [K02183]
* CAM3 (AT3G56800): calmodulin 3 [K02183]
* CAM6 (AT5G21274): calmodulin 6 [K02183]
* CAM1 (AT5G37780): calmodulin 1 [K02183]
* CP1 (AT5G49480): Ca2+-binding protein 1 [K02183]

Compounds on the reference map, across all species
Calcium cation; myo-Inositol; CDP-diacylglycerol; Phosphatidate; 1,2-Diacyl-sn-glycerol; Inositol 1-phosphate; 1-Phosphatidyl-D-myo-inositol; Phytic acid; 1D-myo-Inositol 1,4-bisphosphate; 1D-myo-Inositol 1,3,4-trisphosphate; D-myo-Inositol 1,4,5-trisphosphate; 1D-myo-Inositol 1,3,4,5-tetrakisphosphate; 1-Phosphatidyl-1D-myo-inositol 4-phosphate; 1D-myo-Inositol 1,3,4,5,6-pentakisphosphate; myo-Inositol 4-phosphate; 1D-myo-Inositol 3-phosphate; D-myo-Inositol 1,3-bisphosphate; D-myo-Inositol 3,4-bisphosphate; 1D-myo-Inositol 1,3,4,6-tetrakisphosphate; 1-Phosphatidyl-1D-myo-inositol 3-phosphate; 1-Phosphatidyl-D-myo-inositol 4,5-bisphosphate; Phosphatidylinositol-3,4,5-trisphosphate; 1-Diphosinositol pentakisphosphate; 5-PP-InsP5; 1-Phosphatidyl-1D-myo-inositol 3,4-bisphosphate; 1D-myo-Inositol 1,4,5,6-tetrakisphosphate; 1-Phosphatidyl-1D-myo-inositol 3,5-bisphosphate; 1-Phosphatidyl-1D-myo-inositol 5-phosphate; 1D-myo-Inositol 1,5-bis(diphosphate) 2,3,4,6-tetrakisphosphate

Related pathways
* Endocytosis

References
* Sasaki T et al. Mammalian phosphoinositide kinases and phosphatases. Prog Lipid Res 48:307-43 (2009) doi:10.1016/j.plipres.2009.06.001
* Shears SB. Diphosphoinositol polyphosphates: metabolic messengers? Mol Pharmacol 76:236-52 (2009) doi:10.1124/mol.109.055897
